Polyamine metabolism > spermidine biosynthesis
Hordeum vulgare, MapMan bin assignment (PLAZA 5.0)

Identifier: 8.2
Parent bin: Polyamine metabolism
Child terms with annotated genes: Polyamine metabolism > spermidine biosynthesis > S-adenosyl methionine decarboxylase (3); Polyamine metabolism > spermidine biosynthesis > spermidine synthase (1); Polyamine metabolism > spermidine biosynthesis > spermine synthase (2)

Polyamine metabolism > spermidine biosynthesis > S-adenosyl methionine decarboxylase (3):
- Horvu_MOREX_2H01G520100
- Horvu_MOREX_5H01G370100
- Horvu_MOREX_6H01G331400

Polyamine metabolism > spermidine biosynthesis > spermidine synthase (1):
- Horvu_MOREX_7H01G336600

Polyamine metabolism > spermidine biosynthesis > spermine synthase (2):
Horvu_MOREX_5H01G293600, Horvu_MOREX_7H01G457200
